Organism: Flavobacterium amnicola. Proteins placed by automatic annotation (unreviewed entries).

Sub-pathway: S-adenosyl-L-methionine from L-methionine
Step 1 of 1: methionine adenosyltransferase (EC 2.5.1.6). Genes: metK (EQG63_05180, A0A4Q1K7T2)
  L-methionine + ATP + H2O = S-adenosyl-L-methionine + phosphate + diphosphate [RHEA:21080]

Pathway: S-adenosyl-L-methionine biosynthesis (amino-acid biosynthesis) in Flavobacterium amnicola.
